Organism: Streptomyces dioscori. Proteins placed by automatic annotation (unreviewed entries).

Sub-pathway: L-glutamate 5-semialdehyde from L-glutamate
Step 1 of 2: glutamate 5-kinase (EC 2.7.2.11). Genes: proB (C6Y14_10655, A0A2P8QBE0)
  L-glutamate + ATP = L-glutamyl 5-phosphate + ADP [RHEA:14877]
Step 2 of 2: glutamate-5-semialdehyde dehydrogenase (EC 1.2.1.41). Genes: proA (C6Y14_10665, A0A2P8QBG5)
  L-glutamate 5-semialdehyde + phosphate + NADP(+) = L-glutamyl 5-phosphate + NADPH + H(+) [RHEA:19541]

Sub-pathway: L-proline from L-glutamate 5-semialdehyde
Step 1 of 1: pyrroline-5-carboxylate reductase (EC 1.5.1.2). Genes: proC (C6Y14_42925, A0A2P8PTM9)
  L-proline + NADP(+) = (S)-1-pyrroline-5-carboxylate + NADPH + 2 H(+) [RHEA:14109]
  L-proline + NAD(+) = (S)-1-pyrroline-5-carboxylate + NADH + 2 H(+) [RHEA:14105]

Not placed at a step:
Other members. Genes: rocD (C6Y14_23630, A0A2P8Q410)

Pathway: L-proline biosynthesis (amino-acid biosynthesis) in Streptomyces dioscori.
